# Fructose and mannose metabolism - Caldicellulosiruptor acetigenus 6A
KEGG pathway clc00051
Organism: Caldicellulosiruptor acetigenus 6A (Prokaryotes > Bacteria > other Bacillota > Caldicellulosiruptor)
Projected from a reference pathway through KEGG orthologs, so not all of it need apply to this organism.
Class: Metabolism > Carbohydrate metabolism

[GDP-Man biosynthesis, Fru-6P => GDP-Man (module M01000, complete in this genome)]
1) D-Fructose 6-phosphate <=> D-Mannose 6-phosphate. D-Mannose 6-phosphate <=> D-Fructose 6-phosphate (R00772, EC 5.3.1.8). Catalysed by glucose/mannose-6-phosphate isomerase: Calla_1780.
2) D-Mannose 6-phosphate <=> D-Mannose 1-phosphate (R01818, EC 5.4.2.8). Catalysed by mannose-1-phosphate guanylyltransferase / phosphomannomutase: Calla_2119.
3) D-Mannose 1-phosphate => GDP-mannose. GTP + D-Mannose 1-phosphate <=> Diphosphate + GDP-mannose (R00885, EC 2.7.7.13). Catalysed by mannose-1-phosphate guanylyltransferase: Calla_0841, Calla_2018; mannose-1-phosphate guanylyltransferase / phosphomannomutase: Calla_2119.

[Further reactions]
  D-Fructose => D-Fructose 6-phosphate. ATP + D-Fructose <=> ADP + D-Fructose 6-phosphate (R00760, EC 2.7.1.4). Catalysed by fructokinase: Calla_1894.
  D-Fructose 6-phosphate => D-Fructose 1,6-bisphosphate. ATP + D-Fructose 6-phosphate <=> ADP + D-Fructose 1,6-bisphosphate (R00756, EC 2.7.1.11). Catalysed by 6-phosphofructokinase 1: Calla_0653; ATP-dependent phosphofructokinase / diphosphate-dependent phosphofructokinase: Calla_1483.
  D-Fructose 6-phosphate <=> D-Fructose 1,6-bisphosphate. Diphosphate + D-Fructose 6-phosphate <=> Orthophosphate + D-Fructose 1,6-bisphosphate (R00764, EC 2.7.1.90). Catalysed by ATP-dependent phosphofructokinase / diphosphate-dependent phosphofructokinase: Calla_1483.
  D-Fructose 1,6-bisphosphate <=> D-Glyceraldehyde 3-phosphate. D-Fructose 1,6-bisphosphate <=> Glycerone phosphate + D-Glyceraldehyde 3-phosphate (R01068, EC 4.1.2.13). Catalysed by fructose-bisphosphate aldolase, class II: Calla_0041, Calla_0371, Calla_1778.
  D-Glyceraldehyde 3-phosphate <=> Glycerone phosphate (R01015, EC 5.3.1.1). Catalysed by triosephosphate isomerase (TIM): Calla_0776.
  D-Fructose 1-phosphate <=> Glycerone phosphate + D-Glyceraldehyde (R02568, EC 4.1.2.13). Catalysed by fructose-bisphosphate aldolase, class II: Calla_0041, Calla_0371, Calla_1778.
  D-Fructose 1-phosphate => D-Fructose 1,6-bisphosphate. ATP + D-Fructose 1-phosphate <=> ADP + D-Fructose 1,6-bisphosphate (R13203, EC 2.7.1.56). Catalysed by 1-phosphofructokinase: Calla_2202.
  1,4-beta-D-Mannan => D-Mannose. 1,4-beta-D-Mannan + (n-1) H2O <=> n D-Mannose (R01332, EC 3.2.1.78). Catalysed by mannan endo-1,4-beta-mannosidase: Calla_0017, Calla_0987, Calla_2166.
  D-Sorbitol <=> D-Fructose. D-Sorbitol + NAD+ <=> D-Fructose + NADH + H+ (R00875, EC 1.1.1.14). Catalysed by L-iditol 2-dehydrogenase: Calla_1807, Calla_1987.
  alpha-D-Glucose <=> D-Fructose (R00878, EC 5.3.1.5). Catalysed by xylose isomerase: Calla_0362.
  L-Fuculose 1-phosphate => (S)-Lactaldehyde + Glycerone phosphate. L-Fuculose 1-phosphate <=> Glycerone phosphate + (S)-Lactaldehyde (R02262, EC 4.1.2.17). Catalysed by L-fuculose-phosphate aldolase: Calla_2220.
  D-Allose 6-phosphate <=> D-Allulose 6-phosphate (R09030, EC 5.3.1.6). Catalysed by ribose 5-phosphate isomerase B: Calla_1766.

[Modules complete in this genome]
  GDP-Man biosynthesis, Fru-6P => GDP-Man (M01000)
